# Rossellomorea marisflavi F17

Carbohydrate-active enzymes of this genome, by CAZy family (locus or protein name [GenBank protein]).
Taxonomy ID: 189381
Lineage: cellular organisms; Bacteria; Bacillati; Bacillota; Bacilli; Caryophanales; Bacillaceae; Rossellomorea
Glycoside Hydrolases (GH) in 39 proteins; GlycosylTransferases (GT) in 36 proteins; Polysaccharide Lyases (PL) in 2 proteins; Carbohydrate Esterases (CE) in 11 proteins; Carbohydrate-Binding Modules (CBM) in 19 proteins

GH1 (5): LIT29_20120 [USK91757.1]; LIT29_21760 (AscB) [USK92070.1]; LIT29_19705 [USK91711.1]; LIT29_22330 [USK92176.1]; LIT29_22110 [USK92134.1]
GH4 (2): LIT29_21710 [USK92060.1]; LIT29_07190 [USK93526.1]
GH13 (3): LIT29_14970 [USK90848.1]; LIT29_20485 (TreC) [USK91827.1]; LIT29_08585 [USK93775.1]
GH16 (1): LIT29_19585 (fragment) [USK91688.1]
GH28 (1): LIT29_05620 [USK93226.1]
GH32 (3): LIT29_06830 [USK93456.1]; LIT29_11380 [USK94294.1]; LIT29_21845 [USK94537.1]
GH36 (1): LIT29_19515 [USK91674.1]
GH38 (4): LIT29_20095 [USK91753.1]; LIT29_02890 (MngB) [USK92708.1]; LIT29_18225 (MngB) [USK91427.1]; LIT29_20105 [USK91755.1]
GH42 (1): LIT29_19505 [USK91672.1]
GH43+CBM91 (1): LIT29_05640 [USK93230.1]
GH68 (1): LIT29_21850 [USK92086.1]
GH73 (1): LIT29_20580 [USK91845.1]
GH105 (3): LIT29_20980 [USK91922.1]; LIT29_05615 [USK93225.1]; LIT29_01320 [USK92436.1]
GH125 (1): LIT29_20100 [USK91754.1]
GH170 (2): LIT29_19605 [USK91692.1]; LIT29_07160 [USK93520.1]
GH176 (1): LIT29_19970 [USK91734.1]
GHnc (2): LIT29_11760 [USK90264.1]; LIT29_11230 [USK94264.1]
GHnc+GT4 (1): LIT29_14665 [USK90797.1]
GT2 (14): LIT29_10680 [USK94168.1]; LIT29_20335 [USK91798.1]; LIT29_11205 [USK94260.1]; LIT29_20350 [USK91801.1]; LIT29_19245 [USK91623.1]; LIT29_18155 [USK94506.1]; LIT29_18795 [USK91536.1]; LIT29_20440 [USK91818.1]; LIT29_12950 [USK94437.1]; LIT29_12460 [USK90391.1]; LIT29_10695 [USK94171.1]; LIT29_19250 [USK91624.1]; LIT29_20305 [USK91792.1]; LIT29_20435 [USK91817.1]
GT4 (7): LIT29_20550 [USK91839.1]; LIT29_11210 [USK94261.1]; LIT29_13495 (BshA) [USK90581.1]; LIT29_10690 [USK94170.1]; LIT29_20365 [USK91804.1]; LIT29_10705 [USK94173.1]; LIT29_20570 [USK91843.1]
GT5 (1): LIT29_16840 (GlgA) [USK91191.1]
GT26 (1): LIT29_20555 [USK91840.1]
GT27 (1): LIT29_10730 [USK94178.1]
GT28 (2): LIT29_12940 [USK90484.1]; LIT29_18470 [USK91475.1]
GT35 (1): LIT29_16835 [USK91190.1]
GT51 (4): LIT29_21220 [USK91966.1]; LIT29_16325 [USK91096.1]; LIT29_13425 [USK90569.1]; LIT29_17270 [USK91249.1]
GT119 (3): LIT29_01500 [USK92472.1]; LIT29_09815 (SpovE) [USK94004.1]; LIT29_09575 (FtsW) [USK93958.1]
GT121 (1): LIT29_20345 [USK91800.1]
PL9 (2): LIT29_01140 (fragment) [USK92400.1]; LIT29_04165 [USK92953.1]
CE4 (6): LIT29_03475 (PdaA) [USK92817.1]; LIT29_01100 [USK92393.1]; LIT29_10500 [USK94404.1]; LIT29_18465 [USK91474.1]; LIT29_00960 (PdaB) [USK92377.1]; LIT29_12020 [USK90311.1]
CE8 (1): LIT29_05630 (fragment) [USK93228.1]
CE9 (1): LIT29_17035 (NagA) [USK91205.1]
CE12 (1): LIT29_20945 [USK91915.1]
CE14 (1): LIT29_13500 (Bshb1) [USK90582.1]
CEnc (1): LIT29_04535 [USK93021.1]
CBM34+GH13 (1): LIT29_08565 [USK93771.1]
CBM50 (6): LIT29_22425 [USK92195.1]; LIT29_15665 (SpoviD) [USK90977.1]; LIT29_14555 [USK90777.1]; LIT29_17825 [USK91355.1]; LIT29_13795 [USK90638.1]; LIT29_10865 [USK94203.1]
CBM50+CBM50 (3): LIT29_13825 [USK90644.1]; LIT29_11740 [USK90262.1]; LIT29_14595 [USK90783.1]
CBM50+CBM50+CBM50 (2): LIT29_20615 [USK91852.1]; LIT29_20445 [USK91819.1]
CBM50+CBM50+CBM50+GH19 (1): LIT29_20285 [USK91788.1]
CBM50+CBM50+GH18 (1): LIT29_00145 [USK92245.1]
CBM66 (1): LIT29_19460 [USK91663.1]
CBM66+CBM66+CBM66+GH32+CBM13 (1): LIT29_17065 [USK91210.1]
CBM68+GH13 (1): LIT29_16495 (PulA) [USK91127.1]